Bacterial cellulose biosynthesis in Pseudoxanthomonas taiwanensis J19

Class: Glycan metabolism. Proteins placed by automatic annotation (unreviewed entries).

Member: cellulose synthase (UDP-forming) (EC 2.4.1.12). Genes: L613_000800000500 (A0A562D356)
  [(1->4)-beta-D-glucosyl](n) + UDP-alpha-D-glucose = [(1->4)-beta-D-glucosyl](n+1) + UDP + H(+) [RHEA:19929]
Other members. Genes: L613_000800000510 (A0A562D207)
